Target: GPR174
Organism: Homo sapiens
Evidence: text mining, prediction, high-throughput screens or automatic expansion of pathway diagrams; not curated as such by hand
Identifier: Q9BXC1
Protein name: Probable G protein-coupled receptor 174

Text-mined or predicted regulation:
1. Transcription factors without a cited paper, each regulates transcription of GPR174: CTCF, ESR1, ETS1, FOXA1, FOXP1, TAL1 [PAZAR, DoRothEA confidence D]